Pathway: Oxidative phosphorylation - Desulfarculus baarsii
KEGG pathway dbr00190
Organism: Desulfarculus baarsii (Prokaryotes > Bacteria > Thermodesulfobacteriota > Desulfarculus)
The steps and any description are KEGG's general ones. This genome's genes are matched to them by orthology.
Class: Metabolism > Energy metabolism

Reactions
- Succinate + Quinone => Fumarate + Hydroquinone. Quinone + Succinate <=> Hydroquinone + Fumarate (R02164, EC 1.3.5.1). Catalysed by succinate dehydrogenase flavoprotein subunit: Deba_1089; succinate dehydrogenase iron-sulfur subunit: Deba_1088; succinate dehydrogenase cytochrome b subunit: Deba_1091; succinate dehydrogenase membrane anchor subunit: Deba_1090.
- Ubiquinone + NADH + H+ => Ubiquinol + NAD+. Ubiquinone + NADH + H+ + 4 H+ <=> Ubiquinol + NAD+ + 4 H+ (R11945, EC 7.1.1.2). Catalysed by NADH-quinone oxidoreductase subunit E: Deba_0784, Deba_1526, Deba_2838; bidirectional [NiFe] hydrogenase diaphorase subunit: Deba_2840, Deba_0786.

Other genes on the map
- Deba_1171: cytochrome bd ubiquinol oxidase subunit I [K00425; EC 7.1.1.7]
- Deba_1170: cytochrome d ubiquinol oxidase, subunit II [K00426; EC 7.1.1.7]
- Deba_0136: cache, type 2 domain protein [K08738]
- Deba_2223: cache, type 2 domain protein [K08738]
- Deba_3248: putative cache sensor protein [K08738]
- Deba_0286: ATP synthase F1, alpha subunit [K02111; EC 7.1.2.2, 7.2.2.1]
- Deba_0288: ATP synthase F1, beta subunit [K02112; EC 7.1.2.2, 7.2.2.1]
- Deba_0287: ATP synthase F1, gamma subunit [K02115]
- Deba_0285: ATP synthase F1, delta subunit [K02113]
- Deba_0289: ATP synthase F1, epsilon subunit [K02114]
- Deba_2726: ATP synthase F0, A subunit [K02108]
- Deba_0283: H+transporting two-sector ATPase B/B' subunit [K02109]
- Deba_0284: ATP synthase F0, B subunit [K02109]
- Deba_2727: ATP synthase F0, C subunit [K02110]
- Deba_1446: H+transporting two-sector ATPase alpha/beta subunit central region [K02117; EC 7.1.2.2, 7.2.2.1]
- Deba_1447: H+transporting two-sector ATPase alpha/beta subunit central region [K02118]
- Deba_1448: V-type ATPase, D subunit [K02120]
- Deba_1444: H+transporting two-sector ATPase E subunit [K02121]
- Deba_1449: V-type ATPase 116 kDa subunit [K02123]
- Deba_1450: H+transporting two-sector ATPase C subunit [K02124]

Modules complete in this genome
- Succinate dehydrogenase, prokaryotes (M00149)
- F-type ATPase, prokaryotes and chloroplasts (M00157)
